A KEGG organism pathway
Organism: Pseudomyxococcus hansupus (Prokaryotes > Bacteria > Myxococcota > Pseudomyxococcus)
The steps and any description are KEGG's general ones. This genome's genes are matched to them by orthology.
Only part of this genome's gene assignments is listed here.

Reactions
Benzoyl phosphate => Benzoate. Benzoyl phosphate + H2O <=> Benzoate + Orthophosphate (R01421, EC 3.6.1.7). Catalysed by acylphosphatase: A176_001277.
Links Ferulate and Feruloyl-CoA. Ferulate + CoA + ATP <=> Feruloyl-CoA + Products of ATP breakdown (R05744, EC 6.2.1.34). Catalysed by trans-feruloyl-CoA synthase: A176_006769, A176_006778.
Benzamide => Benzoate. Benzamide + H2O <=> Benzoate + Ammonia (R05590, EC 3.5.1.4). Catalysed by amidase: A176_003347, A176_003722, A176_004174.

Name of this pathway: Aminobenzoate degradation - Pseudomyxococcus hansupus
KEGG pathway mym00627
Class: Metabolism > Xenobiotics biodegradation and metabolism
